# minor CHO metabolism > misc

Organism: Eucalyptus grandis
Source: MapMan bin assignment (MapMan 3, Phytozome 201)

Genes assigned to this bin (1):
- xylose

Identifier: 3.99.1019
Parent bin: minor CHO metabolism > misc
